Multi-process regulation > G-protein-dependent signalling > G-protein coupled receptor (GPCR)
Avicennia marina, MapMan bin assignment (PLAZA 5.0)

Identifier: 27.9.1
Parent bin: Multi-process regulation > G-protein-dependent signalling

Genes assigned to this bin (2):
- MSTRG.14088
- MSTRG.1710
